Coenzyme A biosynthesis in Novosphingobium fluoreni

Class: Cofactor biosynthesis. Proteins placed by automatic annotation (unreviewed entries).

Sub-pathway: CoA from (R)-pantothenate
Step 1 of 5: pantothenate kinase (EC 2.7.1.33). Genes: coaX (GGR39_001374, A0A7W6FXU4)
  (R)-pantothenate + ATP = (R)-4'-phosphopantothenate + ADP + H(+) [RHEA:16373]
Step 3 of 5: phosphopantothenoylcysteine decarboxylase (EC 4.1.1.36); phosphopantothenate--cysteine ligase (CTP) (EC 6.3.2.5). Genes: coaBC (GGR39_002422, A0A7W6C5B4)
  N-[(R)-4-phosphopantothenoyl]-L-cysteine + H(+) = (R)-4'-phosphopantetheine + CO2 [RHEA:16793]
  (R)-4'-phosphopantothenate + L-cysteine + CTP = N-[(R)-4-phosphopantothenoyl]-L-cysteine + CMP + diphosphate + H(+) [RHEA:19397]
Step 4 of 5: pantetheine-phosphate adenylyltransferase (EC 2.7.7.3). Genes: coaD (GGR39_001225, A0A7W6FY13)
  (R)-4'-phosphopantetheine + ATP + H(+) = 3'-dephospho-CoA + diphosphate [RHEA:19801]
Step 5 of 5: dephospho-CoA kinase (EC 2.7.1.24). Genes: coaE (GGR39_000390, A0A7W6FX18)
  3'-dephospho-CoA + ATP = ADP + CoA + H(+) [RHEA:18245]
